Organism: Zoysia japonica ssp. nagirizaki
Source: MapMan bin assignment (PLAZA 5.0)

Genes assigned to this bin (1):
- Zjn_sc00027.1.g01870.1.sm.mkhc

MapMan bin: Cell wall organisation > pectin > rhamnogalacturonan II > biosynthesis > 2-keto-3-deoxymanno-octulosonic acid (KDO) biosynthesis > CMP-KDO synthetase
Identifier: 21.3.3.1.2.3
Parent bin: Cell wall organisation > pectin > rhamnogalacturonan II > biosynthesis > 2-keto-3-deoxymanno-octulosonic acid (KDO) biosynthesis
